Organism: Oryza sativa Japonica Group
Source: MapMan bin assignment (MapMan store resource 541)

Genes assigned to this bin (1):
- CCZ1 (vacuolar fusion protein CCZ1 homolog)

MapMan bin: Vesicle trafficking > multi-pathway trafficking regulation > vesicle tethering > RAB5-RAB7-dependent pathway > MON1-CCZ1 RAB7 nucleotide exchange factor complex > component CCZ1
Identifier: 22.5.2.5.5.2
Parent bin: Vesicle trafficking > multi-pathway trafficking regulation > vesicle tethering > RAB5-RAB7-dependent pathway > MON1-CCZ1 RAB7 nucleotide exchange factor complex
